One subsystem of EMBL GEMs Loktanella salsilacus DSM 16199, a genome-scale metabolic model of Loktanella salsilacus DSM 16199: 24 reactions and 2 genes.
The model file names no subsystems; reactions are grouped by the subsystem or pathway that their identifiers have in BiGG, VMH, KEGG or MetaCyc, so a group may be only a fragment of its pathway.

1. 3 Hydroxyacyl ACPCoA Transacylase
   (R)-3-Hydroxydecanoyl-[acyl-carrier protein] + CoA <-> Acyl carrier protein + (R)-Hydroxydecanoyl-CoA  (cytosol)

2. 3 Hydroxyacyl ACPCoA Transacylase
   (R)-3-Hydroxydodecanoyl-[acyl-carrier protein] + CoA <-> Acyl carrier protein + (R)-3-Hydroxydodecanoyl-CoA  (cytosol)

3. 3 Hydroxyacyl ACPCoA Transacylase
   (R)-3-Hydroxytetradecanoyl-[acyl-carrier protein] + CoA <-> Acyl carrier protein + (R)-3-hydroxytetradecanoyl-coa  (cytosol)

4. 3 Hydroxyacyl ACPCoA Transacylase
   (R)-3-Hydroxyhexanoyl-[acyl-carrier protein] + CoA <-> Acyl carrier protein + (R)-Hydroxyhexanoyl-CoA  (cytosol)

5. 3 Hydroxyacyl ACPCoA Transacylase
   (R)-3-Hydroxyoctanoyl-[acyl-carrier protein] + CoA <-> Acyl carrier protein + (R)-Hydroxyoctanoyl-CoA  (cytosol)

6. PHAPC80
   (R)-Hydroxyoctanoyl-CoA + Medium-chain length Polyhydroxyalkanoate growing. -> CoA + C8:0-Medium-chain length Polyhydroxyalkanoate.  (cytosol)
   Genes: WP_090188117.1

7. DPHAPC80
   CoA + C8:0-Medium-chain length Polyhydroxyalkanoate. -> (R)-Hydroxyoctanoyl-CoA + Medium-chain length Polyhydroxyalkanoate growing.  (cytosol)

8. 3R  3 Hydroxyacyl CoANADP oxidoreductase, EC 1.1.1.36
   3-Oxooctanoyl-CoA + H+ + NADPH <-> NADP+ + (R)-Hydroxyoctanoyl-CoA  (cytosol)
   Genes: fabG [WP_090187527_1]

9. PHAPC100
   (R)-Hydroxydecanoyl-CoA + Medium-chain length Polyhydroxyalkanoate growing. -> CoA + C10:0-Medium-chain length Polyhydroxyalkanoate.  (cytosol)
   Genes: WP_090188117.1

10. DPHAPC100
   CoA + C10:0-Medium-chain length Polyhydroxyalkanoate. -> (R)-Hydroxydecanoyl-CoA + Medium-chain length Polyhydroxyalkanoate growing.  (cytosol)

11. 3R  3 Hydroxyacyl CoANADP oxidoreductase, EC 1.1.1.36
   3-Oxodecanoyl-CoA + H+ + NADPH <-> NADP+ + (R)-Hydroxydecanoyl-CoA  (cytosol)
   Genes: fabG [WP_090187527_1]

12. PHAPC120
   (R)-3-Hydroxydodecanoyl-CoA + Medium-chain length Polyhydroxyalkanoate growing. -> CoA + C12:0-Medium-chain length Polyhydroxyalkanoate.  (cytosol)
   Genes: WP_090188117.1

13. DPHAPC120
   CoA + C12:0-Medium-chain length Polyhydroxyalkanoate. -> (R)-3-Hydroxydodecanoyl-CoA + Medium-chain length Polyhydroxyalkanoate growing.  (cytosol)

14. R  Hydroxyacyl CoANADP oxidoreductase
   3-Oxododecanoyl-CoA + H+ + NADPH <-> NADP+ + (R)-3-Hydroxydodecanoyl-CoA  (cytosol)
   Genes: fabG [WP_090187527_1]

15. PHAPC121
   (R)-Hydroxydodecanoyl-5-en-CoA + Medium-chain length Polyhydroxyalkanoate growing. -> CoA + C12:1-Medium-chain length Polyhydroxyalkanoate.  (cytosol)
   Genes: WP_090188117.1

16. DPHAPC121
   CoA + C12:1-Medium-chain length Polyhydroxyalkanoate. -> (R)-Hydroxydodecanoyl-5-en-CoA + Medium-chain length Polyhydroxyalkanoate growing.  (cytosol)

17. PHAPC140
   (R)-3-hydroxytetradecanoyl-coa + Medium-chain length Polyhydroxyalkanoate growing. -> CoA + C14:0-Medium-chain length Polyhydroxyalkanoate.  (cytosol)
   Genes: WP_090188117.1

18. DPHAPC140
   CoA + C14:0-Medium-chain length Polyhydroxyalkanoate. -> (R)-3-hydroxytetradecanoyl-coa + Medium-chain length Polyhydroxyalkanoate growing.  (cytosol)

19. 3R  3 Hydroxyacyl CoANADP oxidoreductase, EC 1.1.1.36
   3-Oxotetradecanoyl-CoA + H+ + NADPH <-> NADP+ + (R)-3-hydroxytetradecanoyl-coa  (cytosol)
   Genes: fabG [WP_090187527_1]

20. PHAPC141
   (R)-3-hydroxy-cis-myristol-7-eoyl-CoA + Medium-chain length Polyhydroxyalkanoate growing. -> CoA + C14:1-Medium-chain length Polyhydroxyalkanoate.  (cytosol)
   Genes: WP_090188117.1

21. DPHAPC141
   CoA + C14:1-Medium-chain length Polyhydroxyalkanoate. -> (R)-3-hydroxy-cis-myristol-7-eoyl-CoA + Medium-chain length Polyhydroxyalkanoate growing.  (cytosol)

22. PHAPC60
   (R)-Hydroxyhexanoyl-CoA + Medium-chain length Polyhydroxyalkanoate growing. -> CoA + C6:0-Medium-chain length Polyhydroxyalkanoate  (cytosol)
   Genes: WP_090188117.1

23. DPHAPC60
   CoA + C6:0-Medium-chain length Polyhydroxyalkanoate -> (R)-Hydroxyhexanoyl-CoA + Medium-chain length Polyhydroxyalkanoate growing.  (cytosol)

24. 3R  3 Hydroxyacyl CoANADP oxidoreductase, EC 1.1.1.36
   3-Oxohexanoyl-CoA + H+ + NADPH <-> NADP+ + (R)-Hydroxyhexanoyl-CoA  (cytosol)
   Genes: fabG [WP_090187527_1]

Subsystem: PHAs Metabolism